Tetrahydrobiopterin (BH4) synthesis, recycling, salvage and regulation

Organism: Schizosaccharomyces pombe
Source: Reactome R-SPO-1474151; GO: tetrahydrobiopterin metabolic process (GO:0046146)

Inferred computationally, by protein orthology, from the curated human pathway; names of forms and residue numbers follow that pathway's proteins.

References, PMID: 21550412, 18321209, 10727395, 17555404

Part of: Metabolism of cofactors

Steps (the source gives no order; links and order are inferred where one step's product is used by another):

Reaction 1: The cofactor BH4 is required for electron transfer in the eNOS catalytic cycle
Equation: BH4 [cytosol] + p-S1177-eNOS:CaM:HSP90:p-AKT1 [plasma membrane] -> p-S1177-eNOS:CaM:HSP90:p-AKT1:BH4 [plasma membrane]
Catalysed by: p-S1177-eNOS:CaM:HSP90:p-AKT1 [plasma membrane], tetrahydrobiopterin binding (active unit: phospho-2xPalmC-MyrG-p-S1177-NOS3 (ccr1))
Where:
  BH4 = sapropterin
  p-S1177-eNOS:CaM:HSP90:p-AKT1 = complex of CALM1:4xCa2+, Homologues of p-T308,S473-AKT1, HSP90AA1 (swo1), p-S1177-eNOS dimer
  CALM1:4xCa2+ = complex of Ghost homologue of CALM1, 4 Ca2+
  Homologues of p-T308,S473-AKT1 = any of p-T308,S473-AKT1 (sck1), p-T308,S473-AKT1 (sck2)
  p-T308,S473-AKT1 (sck1): with O-phospho-L-threonine at 308, O-phospho-L-serine at 473
  p-T308,S473-AKT1 (sck2): with O-phospho-L-threonine at 308, O-phospho-L-serine at 473
  p-S1177-eNOS dimer = complex of 2 FMN, 2 BH4, Zn2+, 2 phospho-2xPalmC-MyrG-p-S1177-NOS3 (ccr1), 2 FAD(3-), 2 ferroheme
  phospho-2xPalmC-MyrG-p-S1177-NOS3 (ccr1): with O-phospho-L-serine at 1177, S-palmitoyl-L-cysteine at 15, S-palmitoyl-L-cysteine at 26, N-myristoylglycine at 2
  ferroheme = ferroheme b(2-)
  p-S1177-eNOS:CaM:HSP90:p-AKT1:BH4 = complex of BH4, p-S1177-eNOS:CaM:HSP90:p-AKT1
References, PMID: 19583767, 15476407
Follows, from another pathway: AKT1 phosphorylates eNOS (in eNOS activation)
Next: step 2
Leads on, in another pathway, to: NO biosynthesis (in eNOS activation)

Reaction 2: BH2 binding can lead to eNOS uncoupling
Equation: q-BH2 [cytosol] + p-S1177-eNOS:CaM:HSP90:p-AKT1:BH4 [plasma membrane] -> BH4 [cytosol] + p-S1177-eNOS:CaM:HSP90:p-AKT1:BH2 [plasma membrane]
Catalysed by: p-S1177-eNOS:CaM:HSP90:p-AKT1:BH4 [plasma membrane], tetrahydrobiopterin binding (active unit: phospho-2xPalmC-MyrG-p-S1177-NOS3 (ccr1))
Where:
  q-BH2 = L-erythro-7,8-dihydrobiopterin
  p-S1177-eNOS:CaM:HSP90:p-AKT1:BH2 = complex of CALM1:4xCa2+, q-BH2, Homologues of p-T308,S473-AKT1, HSP90AA1 (swo1), p-S1177-eNOS dimer
References, PMID: 11879202
Next: step 3, step 1
Leads on, in another pathway, to: NADPH + 2 O2 => H(+) + NADP(+) + 2 superoxide (in eNOS activation)

Reaction 3: GCH1 reduces GTP to dihydroneopterin triphosphate
Equation: H2O + GTP -> DHNTP + HCOOH
Location: cytosol
Catalysed by: GCH1 decamer, GTP cyclohydrolase I activity (EC 3.5.4.16)
Positive regulators: L-Phe
Negative regulators: BH4
Where:
  DHNTP = 7,8-dihydroneopterin 3'-triphosphate(4-)
  HCOOH = formate
  GCH1 decamer = complex of 5 GCH1 dimer
  GCH1 dimer = complex of 2 GCH1 (SPAC17A5.13)
  L-Phe = L-phenylalanine zwitterion
References, PMID: 8068008, 7663943

Genes (5): SPAC17A5.13, ccr1, sck1, sck2, swo1